Cell division > DNA replication > organelle machinery
Solanum lycopersicum, MapMan bin assignment (MapMan store resource 539)

Identifier: 13.1.6
Parent bin: Cell division > DNA replication
Child terms with annotated genes: Cell division > DNA replication > organelle machinery > DNA polymerase (POP) (1); Cell division > DNA replication > organelle machinery > DNA primase and helicase (TWINKLE) (1); Cell division > DNA replication > organelle machinery > DNA gyrase complex (2); Cell division > DNA replication > organelle machinery > type-Ia DNA topoisomerase (1); Cell division > DNA replication > organelle machinery > single-stranded DNA (ssDNA) maintenance (5); Cell division > DNA replication > organelle machinery > RNA primer removal (1); Cell division > DNA replication > organelle machinery > DNA recombination (5); Cell division > DNA replication > organelle machinery > genome stability maintenance (7)

Cell division > DNA replication > organelle machinery > DNA polymerase (POP) (1):
LOC101252794

Cell division > DNA replication > organelle machinery > DNA primase and helicase (TWINKLE) (1):
- LOC101264268 (twinkle homolog protein, chloroplastic/mitochondrial)

Cell division > DNA replication > organelle machinery > DNA gyrase complex (2):
LOC101251225, LOC101250576

Cell division > DNA replication > organelle machinery > type-Ia DNA topoisomerase (1):
LOC101248941

Cell division > DNA replication > organelle machinery > single-stranded DNA (ssDNA) maintenance (5):
- LOC101253926 (protein OSB2, chloroplastic)
- LOC101264117 (protein OSB1, mitochondrial-like)
- LOC101262086 (single-stranded DNA-binding protein, mitochondrial)
- LOC101244412 (single-stranded DNA binding protein-like protein)
- LOC101263548 (single-stranded DNA-binding protein, mitochondrial)

Cell division > DNA replication > organelle machinery > RNA primer removal (1):
LOC101264171

Cell division > DNA replication > organelle machinery > DNA recombination (5):
- LOC101259907 (DNA repair RAD52-like protein 2, chloroplastic)
- LOC101261638 (DNA repair RAD52-like protein 1, mitochondrial)
- Solyc01g008700
- Solyc11g044750
- WHY1 (DNA-binding protein WHY1)

Cell division > DNA replication > organelle machinery > genome stability maintenance (7):
LOC101244505, LOC101253170, LOC101261637, LOC101263651, LOC101260233, Solyc05g008040, MSH1
